Guanine degradation in Deinococcus grandis

Class: Purine metabolism. Proteins placed by automatic annotation (unreviewed entries).

Sub-pathway: xanthine from guanine
Step 1 of 1: guanine deaminase (EC 3.5.4.3). Genes: DEIGR_200187 (A0A100HMF0)
  guanine + H2O + H(+) = xanthine + NH4(+) [RHEA:14665]
